# RNA biosynthesis > DNA-dependent RNA polymerase (Pol) complexes > Pol I-V shared regulatory components > subunit 7

Organism: Quercus lobata
Source: MapMan bin assignment (PLAZA 5.0)

Genes assigned to this bin (4):
- LOC115958908 (DNA-directed RNA polymerase V subunit 7-like)
- LOC115959144 (DNA-directed RNA polymerase V subunit 7-like)
- LOC115995232 (DNA-directed RNA polymerase V subunit 7-like)
- NRPB7 (DNA-directed RNA polymerase II)

Identifier: 15.1.6.5
Parent bin: RNA biosynthesis > DNA-dependent RNA polymerase (Pol) complexes > Pol I-V shared regulatory components
